Organism: Luteimonas wenzhouensis. Proteins placed by automatic annotation (unreviewed entries).

Sub-pathway: ppGpp from GDP
Step 1 of 1: guanosine-3',5'-bis(diphosphate) 3'-diphosphatase (EC 3.1.7.2). Genes: FQY79_07960 (A0A5C5U2F7)
  guanosine 3',5'-bis(diphosphate) + H2O = GDP + diphosphate + H(+) [RHEA:14253]

Pathway: ppGpp biosynthesis (purine metabolism) in Luteimonas wenzhouensis.
